Ligand: CD200
Organism: Bos taurus

Receptors in cell-cell communication lists:
- CD200R1 (Cell surface glycoprotein CD200 receptor 1): listed by ConnectomeDB2025; inferred from the human pair; PMID 15187158, 22020332, 23602662, 23691022